# Cationic antimicrobial peptide (CAMP) resistance - Devosia neptuniae
KEGG pathway dnp01503
Organism: Devosia neptuniae (Prokaryotes > Bacteria > Alphaproteobacteria > Devosia)
Derived from the reference map by orthology, which does not show that the pathway is active here.
Class: Human Diseases > Drug resistance: antimicrobial

Interactions and regulation (reference wiring, genes placed by orthology)
  Key: -> activation, -| inhibition, => induced expression, =| repressed expression, --- binding, -+- dissociation, ..> indirect effect, -/- lost interaction, ... state change.
  N8A98_06460 [acrA]/N8A98_10410 [acrA]/N8A98_13995 [acrA] --- N8A98_03315 [acrB] group (N8A98_03315 [acrB], N8A98_06465 [acrB], N8A98_10415 [acrB], N8A98_13990 [acrB])
  the complex of N8A98_06460 [acrA]/N8A98_10410 [acrA]/N8A98_13995 [acrA] + N8A98_03315 [acrB] group --- N8A98_20975 [tolC]
  lpxA -> KDO2-lipid A

Genes
  N8A98_18910: N-acetylmuramoyl-L-alanine amidase [K01448; EC 3.5.1.28]
  N8A98_08820: L,D-transpeptidase [K19236]
  N8A98_13395: L,D-transpeptidase [K19236]
  N8A98_23160: L,D-transpeptidase [K19236]
  N8A98_02510: Do family serine endopeptidase [K04771; EC 3.4.21.107]
  N8A98_06460: efflux RND transporter periplasmic adaptor subunit [K03585]
  N8A98_10410: efflux RND transporter periplasmic adaptor subunit [K03585]
  N8A98_13995: efflux RND transporter periplasmic adaptor subunit [K03585]
  N8A98_03315: efflux RND transporter permease subunit [K18138]
  N8A98_06465: efflux RND transporter permease subunit [K18138]
  N8A98_10415: multidrug efflux RND transporter permease subunit [K18138]
  N8A98_13990: efflux RND transporter permease subunit [K18138]
  N8A98_20975: TolC family outer membrane protein [K12340]
  lpxA (N8A98_20335): acyl-ACP--UDP-N-acetylglucosamine O-acyltransferase [K00677; EC 2.3.1.129]
